Organism: Candidatus Vesicomyidisocius calyptogenae. Proteins placed by automatic annotation (unreviewed entries).

Other members. Genes: lspA (COSY_0599, A5CWG3)

Pathway: lipoprotein biosynthesis (signal peptide cleavage) (protein modification) in Candidatus Vesicomyidisocius calyptogenae.
